TRNA-queuosine biosynthesis in Phorcysia thermohydrogeniphila

Class: tRNA modification. Proteins placed by automatic annotation (unreviewed entries).

Member: preQ1 synthase (EC 1.7.1.13). Genes: queF (CLV27_1408, A0A4R1G5W1)
  7-aminomethyl-7-carbaguanine + 2 NADP(+) = 7-cyano-7-carbaguanine + 2 NADPH + 3 H(+) [RHEA:13409]
Member: tRNA-guanosine(34) preQ1 transglycosylase (EC 2.4.2.29). Genes: tgt (CLV27_0609, A0A4R1GAI0)
  7-aminomethyl-7-carbaguanine + guanosine(34) in tRNA = 7-aminomethyl-7-carbaguanosine(34) in tRNA + guanine [RHEA:24104]
Member: S-adenosylmethionine:tRNA ribosyltransferase-isomerase (EC 2.4.99.17). Genes: queA (CLV27_1288, A0A4R1GB91)
  7-aminomethyl-7-carbaguanosine(34) in tRNA + S-adenosyl-L-methionine = epoxyqueuosine(34) in tRNA + adenine + L-methionine + 2 H(+) [RHEA:32155]
Member: epoxyqueuosine reductase (EC 1.17.99.6). Genes: queH (CLV27_0066, A0A4R1GHP0)
  epoxyqueuosine(34) in tRNA + AH2 = queuosine(34) in tRNA + A + H2O [RHEA:32159]
